L-lysine biosynthesis via AAA pathway in Botrytis porri

Class: Amino-acid biosynthesis. Proteins placed by automatic annotation (unreviewed entries).

Sub-pathway: L-alpha-aminoadipate from 2-oxoglutarate
Step 1 of 5: homocitrate synthase (EC 2.3.3.14). Genes: BPOR_0779g00050 (A0A4Z1K9B8)
  acetyl-CoA + 2-oxoglutarate + H2O = (2R)-homocitrate + CoA + H(+) [RHEA:12929]
Step 3 of 5: homoaconitate hydratase (EC 4.2.1.36). Genes: BPOR_0026g00200 (A0A4Z1L448)
  (2R,3S)-homoisocitrate = cis-homoaconitate + H2O [RHEA:15485]

Sub-pathway: L-lysine from L-alpha-aminoadipate (fungal route)
Step 1 of 3: L-2-aminoadipate reductase (EC 1.2.1.95); L-aminoadipate-semialdehyde dehydrogenase (EC 1.2.1.31). Genes: BPOR_0239g00050 (A0A4Z1KP17)
  (S)-2-amino-6-oxohexanoate + AMP + diphosphate + NADP(+) = L-2-aminoadipate + NADPH + ATP + H(+) [RHEA:46936]
  (S)-2-amino-6-oxohexanoate + NAD(+) + H2O = L-2-aminoadipate + NADH + 2 H(+) [RHEA:12308]
  (S)-2-amino-6-oxohexanoate + NADP(+) + H2O = L-2-aminoadipate + NADPH + 2 H(+) [RHEA:12304]
Step 3 of 3: saccharopine dehydrogenase (NAD(+), L-lysine-forming) (EC 1.5.1.7). Genes: BPOR_0293g00020 (A0A4Z1KSY0)
  L-saccharopine + NAD(+) + H2O = L-lysine + 2-oxoglutarate + NADH + H(+) [RHEA:12440]
